Organism: Hordeum vulgare
Source: MapMan bin assignment (PLAZA 5.0)

Genes assigned to this bin (2):
- Horvu_MOREX_3H01G252600
- Horvu_MOREX_4H01G277600

MapMan bin: Protein translocation > mitochondrion > outer mitochondrion membrane TOM translocation system > component Tom40
Identifier: 23.2.1.6
Parent bin: Protein translocation > mitochondrion > outer mitochondrion membrane TOM translocation system
